Pathway: Amino sugar and nucleotide sugar metabolism - Pseudosulfitobacter pseudonitzschiae
KEGG pathway spse00520
Organism: Pseudosulfitobacter pseudonitzschiae (Prokaryotes > Bacteria > Alphaproteobacteria > Pseudosulfitobacter)
Projected from a reference pathway through KEGG orthologs, so not all of it need apply to this organism.
Class: Metabolism > Glycan biosynthesis and metabolism

## UDP-MurNAc biosynthesis, Fru-6P => UDP-MurNAc (module M00995, complete in this genome)
(1) D-Fructose 6-phosphate => D-Glucosamine 6-phosphate. L-Glutamine + D-Fructose 6-phosphate <=> L-Glutamate + D-Glucosamine 6-phosphate (R00768, EC 2.6.1.16). Catalysed by glutamine---fructose-6-phosphate transaminase (isomerizing): nodM (SULPSESMR1_01887).
(2) D-Glucosamine 6-phosphate <=> alpha-D-Glucosamine 1-phosphate. alpha-D-Glucosamine 1-phosphate <=> D-Glucosamine 6-phosphate (R02060, EC 5.4.2.10). Catalysed by phosphoglucosamine mutase: glmM (SULPSESMR1_00861).
(3) alpha-D-Glucosamine 1-phosphate => N-Acetyl-alpha-D-glucosamine 1-phosphate. Acetyl-CoA + alpha-D-Glucosamine 1-phosphate <=> CoA + N-Acetyl-alpha-D-glucosamine 1-phosphate (R05332, EC 2.3.1.157). Catalysed by bifunctional UDP-N-acetylglucosamine pyrophosphorylase / glucosamine-1-phosphate N-acetyltransferase: glmU (SULPSESMR1_01886).
(4) N-Acetyl-alpha-D-glucosamine 1-phosphate => UDP-N-acetyl-alpha-D-glucosamine. UTP + N-Acetyl-alpha-D-glucosamine 1-phosphate <=> Diphosphate + UDP-N-acetyl-alpha-D-glucosamine (R00416, EC 2.7.7.23). Catalysed by bifunctional UDP-N-acetylglucosamine pyrophosphorylase / glucosamine-1-phosphate N-acetyltransferase: glmU.
(5) UDP-N-acetyl-alpha-D-glucosamine => UDP-N-acetyl-3-(1-carboxyvinyl)-D-glucosamine. Phosphoenolpyruvate + UDP-N-acetyl-alpha-D-glucosamine <=> UDP-N-acetyl-3-(1-carboxyvinyl)-D-glucosamine + Orthophosphate (R00660, EC 2.5.1.7). Catalysed by UDP-N-acetylglucosamine 1-carboxyvinyltransferase: murA (SULPSESMR1_00222).
(6) UDP-N-acetyl-3-(1-carboxyvinyl)-D-glucosamine => UDP-N-acetylmuramate. UDP-N-acetylmuramate + NAD+ <=> UDP-N-acetyl-3-(1-carboxyvinyl)-D-glucosamine + NADH + H+ (R03191, EC 1.3.1.98). Catalysed by UDP-N-acetylmuramate dehydrogenase: murB (SULPSESMR1_01937). Alternatively: UDP-N-acetylmuramate + NADP+ <=> UDP-N-acetyl-3-(1-carboxyvinyl)-D-glucosamine + NADPH + H+ (R03192, EC 1.3.1.98). Catalysed by UDP-N-acetylmuramate dehydrogenase: murB.

## UDP-Glc biosynthesis, Glc => UDP-Glc (module M00549, complete in this genome)
(1) alpha-D-Glucose => alpha-D-Glucose 6-phosphate. ATP + alpha-D-Glucose <=> ADP + alpha-D-Glucose 6-phosphate (R01786, EC 2.7.1.2). Catalysed by glucokinase: glk (SULPSESMR1_00267).
(2) alpha-D-Glucose 6-phosphate <=> D-Glucose 1-phosphate. D-Glucose 1-phosphate <=> alpha-D-Glucose 6-phosphate (R00959, EC 5.4.2.2). Catalysed by phosphoglucomutase: pgm (SULPSESMR1_01532).
(3) D-Glucose 1-phosphate <=> UDP-glucose. UTP + D-Glucose 1-phosphate <=> Diphosphate + UDP-glucose (R00289, EC 2.7.7.9). Catalysed by UTP--glucose-1-phosphate uridylyltransferase: gtaB (SULPSESMR1_03095).

## GDP-Man biosynthesis, Fru-6P => GDP-Man (module M01000, complete in this genome)
(1) D-Fructose 6-phosphate <=> D-Mannose 6-phosphate. D-Mannose 6-phosphate <=> D-Fructose 6-phosphate (R00772, EC 5.3.1.8). Catalysed by mannose-1-phosphate guanylyltransferase / mannose-6-phosphate isomerase: algA (SULPSESMR1_04950).
(2) D-Mannose 6-phosphate <=> D-Mannose 1-phosphate (R01818, EC 5.4.2.8). Catalysed by phosphomannomutase: glmM (SULPSESMR1_04921).
(3) D-Mannose 1-phosphate <=> GDP-mannose. GTP + D-Mannose 1-phosphate <=> Diphosphate + GDP-mannose (R00885, EC 2.7.7.13). Catalysed by mannose-1-phosphate guanylyltransferase / mannose-6-phosphate isomerase: algA.

## UDP-GlcA/GalA biosynthesis, UDP-Glc => UDP-GlcA => UDP-GalA (module M00999, complete in this genome)
(1) UDP-glucose => UDP-glucuronate. UDP-glucose + H2O + 2 NAD+ <=> UDP-glucuronate + 2 NADH + 2 H+ (R00286, EC 1.1.1.22). Catalysed by UDPglucose 6-dehydrogenase: rkpK (SULPSESMR1_03280).
(2) UDP-glucuronate <=> UDP-D-galacturonate (R01385, EC 5.1.3.6). Catalysed by UDP-glucuronate 4-epimerase: galE1 (SULPSESMR1_00259).

## UDP-MurNAc biosynthesis, anhMurNAc => UDP-MurNAc (module M00996, partly present)
(1) 1,6-Anhydro-N-acetyl-beta-muramate => N-Acetylmuramic acid 6-phosphate. ATP + 1,6-Anhydro-N-acetyl-beta-muramate + H2O <=> ADP + N-Acetylmuramic acid 6-phosphate (R12755, EC 2.7.1.170). Catalysed by anhydro-N-acetylmuramic acid kinase: anmK (SULPSESMR1_01294).
(2) N-Acetylmuramic acid 6-phosphate => N-Acetylmuramate. Reaction R11785. No gene is listed for this step.
(3) N-Acetylmuramate => N-Acetylmuramic acid alpha-1-phosphate. N-Acetylmuramate + ATP <=> N-Acetylmuramic acid alpha-1-phosphate + ADP (R11024, EC 2.7.1.221). Catalysed by N-acetylmuramate 1-kinase: SULPSESMR1_03210.
(4) N-Acetylmuramic acid alpha-1-phosphate => UDP-N-acetylmuramate. N-Acetylmuramic acid alpha-1-phosphate + UTP <=> UDP-N-acetylmuramate + Diphosphate (R11025, EC 2.7.7.99). Catalysed by N-acetyl-alpha-D-muramate 1-phosphate uridylyltransferase: hddC (SULPSESMR1_03209).

## Further reactions
  UDP-glucose <=> UDP-alpha-D-galactose (R00291, EC 5.1.3.2). Catalysed by UDP-glucose 4-epimerase: galE (SULPSESMR1_01392), galE (SULPSESMR1_03094).
  N-Acetyl-D-glucosamine => N-Acetyl-alpha-D-glucosamine 1-phosphate. N-Acetyl-D-glucosamine + ATP <=> N-Acetyl-alpha-D-glucosamine 1-phosphate + ADP (R08968, EC 2.7.1.162, 2.7.1.-). Catalysed by N-acetylmuramate 1-kinase: SULPSESMR1_03210.
  Chitobiose => N-Acetyl-D-glucosamine. Chitobiose + H2O <=> 2 N-Acetyl-D-glucosamine (R00022, EC 3.2.1.52). Catalysed by beta-N-acetylhexosaminidase: nagZ (SULPSESMR1_01275).
  alpha-D-Glucose 6-phosphate <=> beta-D-Fructose 6-phosphate (R02740, EC 5.3.1.9). Catalysed by glucose-6-phosphate isomerase: pgi (SULPSESMR1_01592).
  alpha-D-Glucose 6-phosphate <=> D-Fructose 6-phosphate (R13199, EC 5.3.1.9). Catalysed by glucose-6-phosphate isomerase: pgi.
  D-Glucose 1-phosphate => dTDP-glucose. dTTP + D-Glucose 1-phosphate <=> Diphosphate + dTDP-glucose (R02328, EC 2.7.7.24). Catalysed by glucose-1-phosphate thymidylyltransferase: rfbA (SULPSESMR1_03823).
  D-Mannose => D-Mannose 6-phosphate. Protein N(pi)-phospho-L-histidine + D-Mannose <=> Protein histidine + D-Mannose 6-phosphate (R02630, EC 2.7.1.191). Catalysed by mannose PTS system EIIA component: manX (SULPSESMR1_02651).
  D-Fructose => D-Fructose 6-phosphate. ATP + D-Fructose <=> ADP + D-Fructose 6-phosphate (R00760, EC 2.7.1.4). Catalysed by fructokinase: kdgK (SULPSESMR1_00288).

## Modules complete in this genome
  UDP-Glc biosynthesis, Glc => UDP-Glc (M00549)
  UDP-GlcNAc biosynthesis, prokaryotes, Fru-6P => UDP-GlcNAc (M00909)
  UDP-MurNAc biosynthesis, Fru-6P => UDP-MurNAc (M00995)
  UDP-GlcA/GalA biosynthesis, UDP-Glc => UDP-GlcA => UDP-GalA (M00999)
  GDP-Man biosynthesis, Fru-6P => GDP-Man (M01000)
